acetaldehyde biosynthesis II

Organism: Zea mays CML52
Source: MaizeGDB_E2P2_CML52 E2P2 pathway table (computationally predicted pathway/genome database)

Reactions in order:
1. H+ + pyruvate => acetaldehyde + CO2 (EC 4.1.1.1; RXN-6161)
   enzyme: pyruvate decarboxylase, encoded by Zm00019ab013940, Zm00019ab166680, Zm00019ab319250, Zm00019ab324140, Zm00019ab339520

Genes (5): Zm00019ab013940, Zm00019ab166680, Zm00019ab319250, Zm00019ab324140, Zm00019ab339520

Identifier: PWY-6330
Synonyms: PDH-bypass; ligt-dark transition acetaldehyde biosynthesis
Pathway class: Acetaldehyde Biosynthesis; Phytoalexin Biosynthesis
Expected taxonomic range: Viridiplantae
Expected taxonomic range: Viridiplantae
References: PMID 19698964, 16666209, 16665586, 19538397

Summary (from the reference record of this pathway):
Acetaldehyde is one of the products that are released by plants into the atmosphere. This compound is reactive and of immense interest to atmospheric chemists, who are not able to account for large amounts of biogenic acetaldehyde [PMID 19538397]. Two models that explain the biosynthesis of acetaldehyde have been proposed. According to the model depicted here, which is related to light-dark transition, acetaldehyde is produced as a correction for imbalance in the cytosolic and mitochondrial pyruvate concentrations. This pathway premises on the hypothesis that the acetaldehyde is synthesized in the leaf itself by the action of tissue localized pyruvate decarboxylase, which is usually present in the leaf veins and petioles [PMID 19698964]. This pathway is similar to the (pyruvate dehydrogenase) PDH-bypass pathway for acetaldehyde that has been studied in the context of pollen development.
